Organism: Beta vulgaris subsp. vulgaris
Source: MapMan bin assignment (MapMan store resource 534)

Genes assigned to this bin (1):
- bv6_146990_iuqd

MapMan bin: Cell wall organisation > pectin > rhamnogalacturonan I > modification and degradation > beta-L-arabinopyranosidase (APSE)
Identifier: 21.3.2.2.5
Parent bin: Cell wall organisation > pectin > rhamnogalacturonan I > modification and degradation
